Pathway: Phenylalanine, tyrosine and tryptophan biosynthesis - Syngnathus scovelli (Gulf pipefish)
KEGG pathway sscv00400
Organism: Syngnathus scovelli (Gulf pipefish) (Eukaryotes > Animals > Fishes > other Teleostei)
Genes are placed on KEGG's reference pathway by orthology. The organism may not use every step.
Class: Metabolism > Amino acid metabolism

[Reactions]
  Phenylpyruvate <=> L-Phenylalanine. L-Phenylalanine + 2-Oxoglutarate <=> Phenylpyruvate + L-Glutamate (R00694, EC 2.6.1.1, 2.6.1.5). Catalysed by tyrosine aminotransferase: tat (125971337); aspartate aminotransferase, cytoplasmic: 125969008, got1 (125978647); aspartate aminotransferase, mitochondrial: 125967603.
  3-(4-Hydroxyphenyl)pyruvate <=> L-Tyrosine. L-Tyrosine + 2-Oxoglutarate <=> 3-(4-Hydroxyphenyl)pyruvate + L-Glutamate (R00734, EC 2.6.1.1, 2.6.1.5). Catalysed by tyrosine aminotransferase: tat; aspartate aminotransferase, cytoplasmic: 125969008, got1; aspartate aminotransferase, mitochondrial: 125967603.
  L-Phenylalanine => Phenylpyruvate. L-Phenylalanine + H2O + Oxygen <=> Phenylpyruvate + Ammonia + Hydrogen peroxide (R00689, EC 1.4.3.2). Catalysed by L-amino-acid oxidase: il4i1 (125972298).
  L-Phenylalanine => L-Tyrosine. Tetrahydrobiopterin + L-Phenylalanine + Oxygen <=> Dihydrobiopterin + L-Tyrosine + H2O (R01795, EC 1.14.16.1). Catalysed by phenylalanine-4-hydroxylase: pah (125992297).
  L-Tyrosine => 3-(4-Hydroxyphenyl)pyruvate. L-Tyrosine + H2O + Oxygen <=> 3-(4-Hydroxyphenyl)pyruvate + Ammonia + Hydrogen peroxide (R00729, EC 1.4.3.2). Catalysed by L-amino-acid oxidase: il4i1.

[Compounds on the reference map, across all species]
Phosphoenolpyruvate; L-Tryptophan; L-Phenylalanine; L-Tyrosine; Anthranilate; 5-Phospho-alpha-D-ribose 1-diphosphate; Phenylpyruvate; 3,4-Dihydroxybenzoate; Chorismate; Prephenate; D-Erythrose 4-phosphate; Quinate; D-Fructose 1,6-bisphosphate; L-Aspartate 4-semialdehyde; Indole; Shikimate; 3-Hydroxybenzoate; L-Arogenate; 3-Dehydroquinate; D-Fructose 1-phosphate; 3-(4-Hydroxyphenyl)pyruvate; 5-O-(1-Carboxyvinyl)-3-phosphoshikimate; 1-(2-Carboxyphenylamino)-1-deoxy-D-ribulose 5-phosphate; 3-Dehydroshikimate; Shikimate 3-phosphate; Indoleglycerol phosphate; N-(5-Phospho-D-ribosyl)anthranilate; 2-Dehydro-3-deoxy-D-arabino-heptonate 7-phosphate; 6-Deoxy-5-ketofructose 1-phosphate; 2-Amino-3,7-dideoxy-D-threo-hept-6-ulosonic acid; L-Homophenylalanine; 2-Oxo-4-phenylbutyric acid; 2-Benzylmalic acid; 3-Benzylmalic acid; (4R,5R)-4,5-Dihydroxycyclohexa-1(6),2-diene-1-carboxylate

[Related pathways]
  Glycolysis / Gluconeogenesis; Pentose phosphate pathway; Ubiquinone and other terpenoid-quinone biosynthesis; Tyrosine metabolism; Phenylalanine metabolism; Tryptophan metabolism; Folate biosynthesis
